23S rRNA modification in Anoxybacillus flavithermus WK1

Genome GCF_000019045.1 (Bacilli); 7 of 12 orthologous groups present.

- RlmH, 23S rRNA pseudoU1915 N3-methylase RlmH (COG1576; EC 2.1.1.177): AFLV_RS14715 (WP_041639205.1, 159 aa)
- RlmK, 23S rRNA G2069 N7-methylase RlmK or C1962 C5-methylase RlmI (COG1092; EC 2.1.1.264): AFLV_RS11985 (WP_041638890.1, 394 aa)
- RlmL, 23S rRNA G2445 N2-methylase RlmL (COG0116; EC 2.1.1.173): AFLV_RS07210 (WP_041638354.1, 377 aa)
- RlmN, 23S rRNA A2503 and tRNA A37 adenine C2-methylase RlmN (COG0820; EC 2.1.1.192): AFLV_RS09345 (WP_012575348.1, 349 aa)
- RlhA, 23S rRNA C2501 and tRNA U34 5'-hydroxylation protein RlhA/YrrN/YrrO (COG0826): AFLV_RS04155 (WP_041638057.1, 309 aa), AFLV_RS04160 (WP_012574430.1, 417 aa), AFLV_RS07435 (WP_012575010.1, 821 aa)
- RluA, 23S rRNA- or tRNA-specific pseudouridine synthase RluA (COG0564; EC 5.4.99.28;EC 5.4.99.29): AFLV_RS09455 (WP_012575369.1, 303 aa), AFLV_RS10945 (WP_012575653.1, 292 aa), AFLV_RS12065 (WP_041638907.1, 303 aa)
- MrnC, 23S rRNA maturation mini-RNase III (COG1939; EC 3.1.26.-): AFLV_RS00510 (WP_012573846.1, 141 aa)
Not found in this genome: RlmE (COG0293), RlmF (COG3129), RlmJ (COG2961), RlmM (COG2933), YhaM (COG3481)
